RNA biosynthesis > RNA polymerase III-dependent transcription > TFIIIe transcription factor complex > component RPC82
Zoysia japonica ssp. nagirizaki, MapMan bin assignment (PLAZA 5.0)

Identifier: 15.4.5.1
Parent bin: RNA biosynthesis > RNA polymerase III-dependent transcription > TFIIIe transcription factor complex

Genes assigned to this bin (1):
- Zjn_sc00029.1.g02150.1.sm.mkhc
